Cell cycle organisation > cytokinesis > phragmoplast disassembly > NACK-PQR signalling pathway > MAP-kinase (NRK/MPK)
Elaeis guineensis, MapMan bin assignment (PLAZA 5.0)

Identifier: 13.4.4.1.4
Parent bin: Cell cycle organisation > cytokinesis > phragmoplast disassembly > NACK-PQR signalling pathway

Genes assigned to this bin (2):
- p5.00_sc00121_p0087
- p5.00_sc00013_p0084
